A KEGG organism pathway
Organism: Brevibacillus composti (Prokaryotes > Bacteria > Bacilli > Brevibacillus)
Genes are placed on KEGG's reference pathway by orthology. The organism may not use every step.

Reactions
  D-Ribose 5-phosphate + D-Glyceraldehyde 3-phosphate + L-Glutamine => Pyridoxal phosphate. D-Ribose 5-phosphate + D-Glyceraldehyde 3-phosphate + L-Glutamine <=> Pyridoxal phosphate + L-Glutamate + 3 H2O + Orthophosphate (R10089, EC 4.3.3.6). Catalysed by pyridoxal 5'-phosphate synthase pdxS subunit: pdxS (JD108_00120); pyridoxal 5'-phosphate synthase pdxT subunit: pdxT (JD108_00125).
  O-Phospho-4-hydroxy-L-threonine => 4-Hydroxy-L-threonine. O-Phospho-4-hydroxy-L-threonine + H2O <=> 4-Hydroxy-L-threonine + Orthophosphate (R05086, EC 4.2.3.1). Catalysed by threonine synthase: JD108_15385.
  Pyridoxal => Pyridoxal phosphate. ATP + Pyridoxal <=> ADP + Pyridoxal phosphate (R00174, EC 2.7.1.35). Catalysed by pyridoxine kinase: pdxK (JD108_08125).
  Pyridoxine => Pyridoxine phosphate. ATP + Pyridoxine <=> ADP + Pyridoxine phosphate (R01909, EC 2.7.1.35). Catalysed by pyridoxine kinase: pdxK.
  Pyridoxamine => Pyridoxamine phosphate. ATP + Pyridoxamine <=> ADP + Pyridoxamine phosphate (R02493, EC 2.7.1.35). Catalysed by pyridoxine kinase: pdxK.

This pathway is Vitamin B6 metabolism - Brevibacillus composti.
KEGG pathway bcop00750
Class: Metabolism > Metabolism of cofactors and vitamins

Modules complete in this genome
  Pyridoxal phosphate biosynthesis, R5P + glyceraldehyde-3P + glutamine => pyridoxal-P (M00916)
